Citrate cycle (TCA cycle) - Tolypothrix tenuis
KEGG pathway ttq00020
Organism: Tolypothrix tenuis (Prokaryotes > Bacteria > Cyanobacteriota > Tolypothrix)
Derived from the reference map by orthology, which does not show that the pathway is active here.
Class: Metabolism > Carbohydrate metabolism

The citrate cycle (TCA cycle, Krebs cycle) is an important aerobic pathway for the final steps of the oxidation of carbohydrates and fatty acids. The cycle starts with acetyl-CoA, the activated form of acetate, derived from glycolysis and pyruvate oxidation for carbohydrates and from beta oxidation of fatty acids. The two-carbon acetyl group in acetyl-CoA is transferred to the four-carbon compound of oxaloacetate to form the six-carbon compound of citrate. In a series of reactions two carbons in citrate are oxidized to CO2 and the reaction pathway supplies NADH for use in the oxidative phosphorylation and other metabolic processes. The pathway also supplies important precursor metabolites including 2-oxoglutarate. At the end of the cycle the remaining four-carbon part is transformed back to oxaloacetate. According to the genome sequence data, many organisms seem to lack genes for the full cycle, but contain genes for specific segments.

Citrate cycle, first carbon oxidation, oxaloacetate => 2-oxoglutarate (module M00010, complete in this genome)
1. Oxaloacetate + Acetyl-CoA <=> Citrate. Citrate + CoA <=> Acetyl-CoA + H2O + Oxaloacetate (R00351, EC 2.3.3.5). Catalysed by 2-methylcitrate synthase: gltA (NIES37_43280).
2. Citrate <=> Isocitrate. Citrate <=> cis-Aconitate + H2O (R01325, EC 4.2.1.3). Catalysed by aconitate hydratase 2 / 2-methylisocitrate dehydratase: NIES37_22450. Then: Isocitrate <=> cis-Aconitate + H2O (R01900, EC 4.2.1.3). Catalysed by aconitate hydratase 2 / 2-methylisocitrate dehydratase: NIES37_22450. Alternatively: Citrate <=> Isocitrate (R01324, EC 4.2.1.3). Catalysed by aconitate hydratase 2 / 2-methylisocitrate dehydratase: NIES37_22450.
3. Isocitrate => 2-Oxoglutarate. Isocitrate + NADP+ <=> Oxalosuccinate + NADPH + H+ (R01899, EC 1.1.1.42). Catalysed by isocitrate dehydrogenase: icd (NIES37_64840). Then: Oxalosuccinate <=> 2-Oxoglutarate + CO2 (R00268, EC 1.1.1.42). Catalysed by isocitrate dehydrogenase: icd. Alternatively: Isocitrate + NADP+ <=> 2-Oxoglutarate + CO2 + NADPH + H+ (R00267, EC 1.1.1.42). Catalysed by isocitrate dehydrogenase: icd.

Pyruvate oxidation, pyruvate => acetyl-CoA (module M00307, complete in this genome)
1. Pyruvate + Thiamin diphosphate => 2-(alpha-Hydroxyethyl)thiamine diphosphate. Pyruvate + Thiamin diphosphate <=> 2-(alpha-Hydroxyethyl)thiamine diphosphate + CO2 (R00014, EC 1.2.4.1). Catalysed by pyruvate dehydrogenase E1 component subunit alpha: NIES37_44290; pyruvate dehydrogenase E1 component subunit beta: NIES37_58200.
2. 2-(alpha-Hydroxyethyl)thiamine diphosphate + Enzyme N6-(lipoyl)lysine <=> [Dihydrolipoyllysine-residue acetyltransferase] S-acetyldihydrolipoyllysine + Thiamin diphosphate (R03270, EC 1.2.4.1). Catalysed by pyruvate dehydrogenase E1 component subunit alpha: NIES37_44290; pyruvate dehydrogenase E1 component subunit beta: NIES37_58200.
3. [Dihydrolipoyllysine-residue acetyltransferase] S-acetyldihydrolipoyllysine <=> Acetyl-CoA + Enzyme N6-(dihydrolipoyl)lysine. Acetyl-CoA + Enzyme N6-(dihydrolipoyl)lysine <=> CoA + [Dihydrolipoyllysine-residue acetyltransferase] S-acetyldihydrolipoyllysine (R02569, EC 2.3.1.12). Catalysed by pyruvate dehydrogenase E2 component (dihydrolipoyllysine-residue acetyltransferase): NIES37_14530.
* Alternative to steps 1-3: Pyruvate => Acetyl-CoA. Pyruvate + CoA + NAD+ <=> Acetyl-CoA + CO2 + NADH + H+ (R00209, EC 1.2.1.104). Catalysed by pyruvate dehydrogenase E1 component subunit alpha: NIES37_44290; pyruvate dehydrogenase E1 component subunit beta: NIES37_58200; dihydrolipoyl dehydrogenase: NIES37_54890; pyruvate dehydrogenase E2 component (dihydrolipoyllysine-residue acetyltransferase): NIES37_14530. Alternatively: 2 Reduced ferredoxin + Acetyl-CoA + CO2 + 2 H+ <=> 2 Oxidized ferredoxin + Pyruvate + CoA (R01196, EC 1.2.7.1). Catalysed by pyruvate-ferredoxin/flavodoxin oxidoreductase: NIES37_08370, NIES37_40230. Alternatively: Pyruvate + CoA + Oxidized flavodoxin <=> Acetyl-CoA + CO2 + Reduced flavodoxin (R10866, EC 1.2.8.1). Catalysed by pyruvate-ferredoxin/flavodoxin oxidoreductase: NIES37_08370, NIES37_40230.
4. Enzyme N6-(dihydrolipoyl)lysine <=> Enzyme N6-(lipoyl)lysine. Enzyme N6-(dihydrolipoyl)lysine + NAD+ <=> Enzyme N6-(lipoyl)lysine + NADH + H+ (R07618, EC 1.8.1.4). Catalysed by dihydrolipoyl dehydrogenase: NIES37_54890.

Citrate cycle (TCA cycle, Krebs cycle) (module M00009, partly present)
1. Acetyl-CoA + Oxaloacetate <=> Citrate. Reaction R00351 (gltA), as in step 1 of module M00010.
2. Citrate <=> Isocitrate. Reaction R01325 (NIES37_22450), as in step 2 of module M00010. Then: Reaction R01900 (NIES37_22450), as in step 2 of module M00010. Alternatively: Reaction R01324 (NIES37_22450), as in step 2 of module M00010.
3. Isocitrate => 2-Oxoglutarate. Reaction R01899 (icd), as in step 3 of module M00010. Then: Reaction R00268 (icd), as in step 3 of module M00010. Alternatively: Reaction R00267 (icd), as in step 3 of module M00010.
4. 2-Oxoglutarate + Enzyme N6-(lipoyl)lysine => [Dihydrolipoyllysine-residue succinyltransferase] S-succinyldihydrolipoyllysine. Reaction R00621 then R03316 or R01700. No gene is listed for this step.
5. [Dihydrolipoyllysine-residue succinyltransferase] S-succinyldihydrolipoyllysine <=> Succinyl-CoA + Enzyme N6-(dihydrolipoyl)lysine. Reaction R02570. No gene is listed for this step.
6. Enzyme N6-(dihydrolipoyl)lysine <=> Enzyme N6-(lipoyl)lysine. Reaction R07618 (NIES37_54890), as in step 4 of module M00307.
7. Succinyl-CoA <=> Succinate. ATP + Succinate + CoA <=> ADP + Orthophosphate + Succinyl-CoA (R00405, EC 6.2.1.5). Catalysed by succinyl-CoA synthetase alpha subunit: NIES37_46010; succinyl-CoA synthetase beta subunit: NIES37_46020.
8. Succinate <=> Fumarate. Quinone + Succinate <=> Hydroquinone + Fumarate (R02164, EC 1.3.5.1). Catalysed by succinate dehydrogenase flavoprotein subunit: NIES37_07620; succinate dehydrogenase iron-sulfur subunit: NIES37_18140.
9. Fumarate <=> (S)-Malate. Reaction R01082. No gene is listed for this step.
10. (S)-Malate <=> Oxaloacetate. (S)-Malate + NAD+ <=> Oxaloacetate + NADH + H+ (R00342, EC 1.1.1.37). Catalysed by malate dehydrogenase: NIES37_53510.

Other genes on the map
* NIES37_15820: heterodisulfide reductase subunit

Modules complete in this genome
* Citrate cycle, first carbon oxidation, oxaloacetate => 2-oxoglutarate (M00010)
* Pyruvate oxidation, pyruvate => acetyl-CoA (M00307)
